Pathway: Viral life cycle - HIV-1 - Planctopirus limnophila
KEGG pathway plm03250
Organism: Planctopirus limnophila (Prokaryotes > Bacteria > Planctomycetota > Planctopirus)
Derived from the reference map by orthology, which does not show that the pathway is active here.
Class: Genetic Information Processing > Information processing in viruses

## Genes
* Plim_3119: peptidyl-prolyl cis-trans isomerase cyclophilin type [K03767; EC 5.2.1.8]
